Organism: Polynucleobacter campilacus. Proteins placed by automatic annotation (unreviewed entries).

Sub-pathway: prephenate from chorismate
Step 1 of 1: chorismate mutase (EC 5.4.99.5); prephenate dehydratase (EC 4.2.1.51). Genes: CBI31_02825 (A0A254PY48)
  chorismate = prephenate [RHEA:13897]
  prephenate + H(+) = 3-phenylpyruvate + CO2 + H2O [RHEA:21648]

Pathway: prephenate biosynthesis (metabolic intermediate biosynthesis) in Polynucleobacter campilacus.
